L-histidine biosynthesis in Aurantiacibacter atlanticus

Class: Amino-acid biosynthesis. Proteins placed by automatic annotation (unreviewed entries).

Sub-pathway: L-histidine from 5-phospho-alpha-D-ribose 1-diphosphate
Step 1 of 9: ATP phosphoribosyltransferase (EC 2.4.2.17). Genes: hisG (CP97_11235, A0A0H4VZ60)
  1-(5-phospho-beta-D-ribosyl)-ATP + diphosphate = 5-phospho-alpha-D-ribose 1-diphosphate + ATP [RHEA:18473]
Step 2 of 9: phosphoribosyl-ATP diphosphatase (EC 3.6.1.31). Genes: hisE (CP97_12830, A0A0H4W1P4)
  1-(5-phospho-beta-D-ribosyl)-ATP + H2O = 1-(5-phospho-beta-D-ribosyl)-5'-AMP + diphosphate + H(+) [RHEA:22828]
Step 3 of 9: phosphoribosyl-AMP cyclohydrolase (EC 3.5.4.19); phosphoribosyl-ATP diphosphatase (EC 3.6.1.31). Genes: hisI (CP97_09860, A0A0H4VKE8)
  1-(5-phospho-beta-D-ribosyl)-5'-AMP + H2O = 1-(5-phospho-beta-D-ribosyl)-5-[(5-phospho-beta-D-ribosylamino)methylideneamino]imidazole-4-carboxamide [RHEA:20049]
  1-(5-phospho-beta-D-ribosyl)-ATP + H2O = 1-(5-phospho-beta-D-ribosyl)-5'-AMP + diphosphate + H(+) [RHEA:22828]
Step 4 of 9: 1-(5-phosphoribosyl)-5-[(5-phosphoribosylamino)methylideneamino]imidazole-4-carboxamide isomerase (EC 5.3.1.16). Genes: hisA (CP97_12845, A0A0H4VEF9)
  1-(5-phospho-beta-D-ribosyl)-5-[(5-phospho-beta-D-ribosylamino)methylideneamino]imidazole-4-carboxamide = 5-[(5-phospho-1-deoxy-D-ribulos-1-ylimino)methylamino]-1-(5-phospho-beta-D-ribosyl)imidazole-4-carboxamide [RHEA:15469]
Step 5 of 9: imidazole glycerol-phosphate synthase (EC 4.3.2.10). Genes: hisF (CP97_12840, A0A0H4VII3)
  5-[(5-phospho-1-deoxy-D-ribulos-1-ylimino)methylamino]-1-(5-phospho-beta-D-ribosyl)imidazole-4-carboxamide + L-glutamine = D-erythro-1-(imidazol-4-yl)glycerol 3-phosphate + 5-amino-1-(5-phospho-beta-D-ribosyl)imidazole-4-carboxamide + L-glutamate + H(+) [RHEA:24793]
Step 5 of 9: imidazole glycerol-phosphate synthase (EC 4.3.2.10); glutaminase (EC 3.5.1.2). Genes: hisH (CP97_12850, A0A0H4VIP5)
  5-[(5-phospho-1-deoxy-D-ribulos-1-ylimino)methylamino]-1-(5-phospho-beta-D-ribosyl)imidazole-4-carboxamide + L-glutamine = D-erythro-1-(imidazol-4-yl)glycerol 3-phosphate + 5-amino-1-(5-phospho-beta-D-ribosyl)imidazole-4-carboxamide + L-glutamate + H(+) [RHEA:24793]
  L-glutamine + H2O = L-glutamate + NH4(+) [RHEA:15889]
Step 6 of 9: imidazoleglycerol-phosphate dehydratase (EC 4.2.1.19). Genes: hisB (CP97_12855, A0A0H4VDI8)
  D-erythro-1-(imidazol-4-yl)glycerol 3-phosphate = 3-(imidazol-4-yl)-2-oxopropyl phosphate + H2O [RHEA:11040]
Step 7 of 9: histidinol-phosphate transaminase (EC 2.6.1.9). Genes: hisC (CP97_03585, A0A0H4VFJ2)
  L-histidinol phosphate + 2-oxoglutarate = 3-(imidazol-4-yl)-2-oxopropyl phosphate + L-glutamate [RHEA:23744]
Step 9 of 9: histidinol dehydrogenase (EC 1.1.1.23). Genes: hisD (CP97_11240, A0A0H4VHK3)
  L-histidinol + 2 NAD(+) + H2O = L-histidine + 2 NADH + 3 H(+) [RHEA:20641]
